MapMan bin: DNA damage response > DNA damage sensing and signalling > DNA double-strand break response kinase (ATM)
Species: Ceratophyllum demersum
Database: MapMan bin assignment (PLAZA 5.0)
Identifier: 14.1.1
Parent bin: DNA damage response > DNA damage sensing and signalling

Genes assigned to this bin (1):
- CDE07G1059
